Pathway: Glycerophospholipid metabolism - Pangasianodon hypophthalmus (striped catfish)
KEGG pathway phyp00564
Organism: Pangasianodon hypophthalmus (striped catfish) (Eukaryotes > Animals > Fishes > Siluriformes)
Projected from a reference pathway through KEGG orthologs, so not all of it need apply to this organism.
Class: Metabolism > Lipid metabolism

Phosphatidylcholine (PC) biosynthesis, choline => PC (module M00090, complete in this genome)
Step 1: Choline => Choline phosphate. ATP + Choline <=> ADP + Choline phosphate (R01021, EC 2.7.1.32). Catalysed by choline/ethanolamine kinase: chkb (113534330), chka (113534349).
Step 2: Choline phosphate => CDP-choline. CTP + Choline phosphate <=> Diphosphate + CDP-choline (R01890, EC 2.7.7.15). Catalysed by choline-phosphate cytidylyltransferase: pcyt1aa (113540589), pcyt1bb (113541695), pcyt1ba (113541354), pcyt1ab (113526693).
Step 3: CDP-choline => Phosphatidylcholine. CDP-choline + 1,2-Diacyl-sn-glycerol <=> CMP + Phosphatidylcholine (R01321, EC 2.7.8.2). Catalysed by diacylglycerol cholinephosphotransferase: chpt1 (113529631).

Phosphatidylcholine (PC) biosynthesis, PE => PC (module M00091, complete in this genome)
Step 1: Phosphatidylethanolamine => Phosphatidyl-N-methylethanolamine. S-Adenosyl-L-methionine + Phosphatidylethanolamine <=> S-Adenosyl-L-homocysteine + Phosphatidyl-N-methylethanolamine (R02056, EC 2.1.1.17). Catalysed by phosphatidylethanolamine/phosphatidyl-N-methylethanolamine N-methyltransferase: pemt (113539038).
Step 2: Phosphatidyl-N-methylethanolamine => Phosphatidyl-N-dimethylethanolamine. S-Adenosyl-L-methionine + Phosphatidyl-N-methylethanolamine <=> S-Adenosyl-L-homocysteine + Phosphatidyl-N-dimethylethanolamine (R03424, EC 2.1.1.71). Catalysed by phosphatidylethanolamine/phosphatidyl-N-methylethanolamine N-methyltransferase: pemt.
Step 3: Phosphatidyl-N-dimethylethanolamine => Phosphatidylcholine. S-Adenosyl-L-methionine + Phosphatidyl-N-dimethylethanolamine <=> S-Adenosyl-L-homocysteine + Phosphatidylcholine (R01320, EC 2.1.1.71). Catalysed by phosphatidylethanolamine/phosphatidyl-N-methylethanolamine N-methyltransferase: pemt.

Phosphatidylethanolamine (PE) biosynthesis, ethanolamine => PE (module M00092, complete in this genome)
Step 1: Ethanolamine => Ethanolamine phosphate. ATP + Ethanolamine <=> ADP + Ethanolamine phosphate (R01468, EC 2.7.1.82). Catalysed by ethanolamine kinase: etnk1 (113531994), zgc:113516 (113524727), etnk2 (113538132); choline/ethanolamine kinase: chkb, chka.
Step 2: Ethanolamine phosphate => CDP-ethanolamine. CTP + Ethanolamine phosphate <=> Diphosphate + CDP-ethanolamine (R02038, EC 2.7.7.14). Catalysed by ethanolamine-phosphate cytidylyltransferase: pcyt2 (113524299), 113527870.
Step 3: CDP-ethanolamine => Phosphatidylethanolamine. CDP-ethanolamine + 1,2-Diacyl-sn-glycerol <=> CMP + Phosphatidylethanolamine (R02057, EC 2.7.8.1). Catalysed by ethanolaminephosphotransferase: selenoi (113530565).

Phosphatidylethanolamine (PE) biosynthesis, PA => PS => PE (module M00093, partly present)
Step 1: Phosphatidate => CDP-diacylglycerol. CTP + Phosphatidate <=> Diphosphate + CDP-diacylglycerol (R01799, EC 2.7.7.41). Catalysed by phosphatidate cytidylyltransferase: cds2 (113536841), cds1 (113537026).
Step 2: CDP-diacylglycerol => Phosphatidylserine. Reaction R01800. No gene is listed for this step.
Step 3: Phosphatidylserine => Phosphatidylethanolamine. Phosphatidylserine <=> Phosphatidylethanolamine + CO2 (R02055, EC 4.1.1.65). Catalysed by phosphatidylserine decarboxylase: pisd (113531386).

Further reactions
* Choline => Acetylcholine. Acetyl-CoA + Choline <=> CoA + Acetylcholine (R01023, EC 2.3.1.6). Catalysed by choline O-acetyltransferase: chata (113544018), 113527245.
* Acetylcholine => Choline. Acetylcholine + H2O <=> Choline + Acetate (R01026, EC 3.1.1.7). Catalysed by acetylcholinesterase: si:dkey-30c15.17 (113526677), ache (113539917).
* Choline phosphate => Choline. Choline phosphate + H2O <=> Choline + Orthophosphate (R06871, EC 3.1.3.75). Catalysed by phosphoethanolamine/phosphocholine phosphatase: phospho1 (113527960), 113535146.
* Phosphatidylcholine => Phosphatidate. Phosphatidylcholine + H2O <=> Phosphatidate + Choline (R01310, EC 3.1.4.4). Catalysed by phospholipase D1/2: si:ch211-168k14.2 (113546638), pld1a (113524405), pld2 (113531245), pld1b (113541206); phospholipase D3/4: pld3 (113526997), pld4 (113538610).
* Phosphatidate => 1,2-Diacyl-sn-glycerol. Phosphatidate + H2O <=> 1,2-Diacyl-sn-glycerol + Orthophosphate (R02239, EC 3.1.3.4). Catalysed by phospholipid phosphatase: ppap2d (113546273), plpp2a (113533363), plpp1b (113535909), 113547295, plpp1a (113543993), plpp3 (113545159); phosphatidate phosphatase LPIN: lpin2 (113540483), lpin1b (113528692), zgc:123305 (113531373), lpin2 (113539963), lpin1a (113533926); diacylglycerol diphosphate phosphatase / phosphatidate phosphatase: plpp5 (113543935), plpp4 (113541883).
* 1,2-Diacyl-sn-glycerol => Phosphatidate. ATP + 1,2-Diacyl-sn-glycerol <=> ADP + Phosphatidate (R02240, EC 2.7.1.107). Catalysed by diacylglycerol kinase (ATP): dgkza (113546735), dgkzb (113530152), dgkh (113524181), si:dkey-172j4.3 (113539908), dgki (113532024), dgkq (113546965), dgke (113523662), 113544537, dgkg (113525843), dgkaa (113545646).
* Phosphatidylcholine => 1-Acyl-sn-glycero-3-phosphocholine. Phosphatidylcholine + H2O <=> 1-Acyl-sn-glycero-3-phosphocholine + Fatty acid (R01315, EC 3.1.1.4). Catalysed by secretory phospholipase A2: 113542489, 113524859, pla2g1b (113546112), proca1 (113532930), pla2g12a (113524724), 113543959, 113543961, pla2g12b (113542057), 113523962, 113543995, pla2g10 (113536273), 113544184, 113544185, 113544769; phospholipase B1, membrane-associated: plb1 (113545259), plb1 (113525192), si:dkey-177p2.18 (113547666), 113545116; cytosolic phospholipase A2: pla2g4aa (113539246), pla2g4ab (113546810), pla2g4c (113533151), 113544977, 113545129, 113545137; calcium-independent phospholipase A2: pla2g6 (113547636); HRAS-like suppressor 3: 113528737.
* 1-Acyl-sn-glycero-3-phosphocholine => Phosphatidylcholine. Acyl-CoA + 1-Acyl-sn-glycero-3-phosphocholine <=> CoA + Phosphatidylcholine (R01318, EC 2.3.1.23). Catalysed by lysophosphatidylcholine acyltransferase / lyso-PAF acetyltransferase: 113534115, lpcat1 (113543699), lpcat2 (113541008); lysophospholipid acyltransferase: lpcat4 (113544444); lysophospholipid acyltransferase 5: lpcat3 (113542576).
* Phosphatidylcholine => 2-Acyl-sn-glycero-3-phosphocholine. Phosphatidylcholine + H2O <=> 2-Acyl-sn-glycero-3-phosphocholine + Fatty acid (R01316, EC 3.1.1.32). Catalysed by HRAS-like suppressor 3: 113528737.
* Phosphatidylcholine => 1-Acyl-sn-glycero-3-phosphocholine. Phosphatidylcholine + Sterol <=> 1-Acyl-sn-glycero-3-phosphocholine + Steryl ester (R02114, EC 2.3.1.43). Catalysed by lecithin-cholesterol acyltransferase: lcat (113546498).
* 1-Acyl-sn-glycero-3-phosphocholine => sn-Glycero-3-phosphocholine. 1-Acyl-sn-glycero-3-phosphocholine + H2O <=> sn-Glycero-3-phosphocholine + Fatty acid (R02746, EC 3.1.1.5). Catalysed by lysophospholipase I: lypla1 (113540402); lysophospholipase III: pla2g15 (113546526); phospholipase B1, membrane-associated: plb1, si:dkey-177p2.18, 113545116; lysophospholipid hydrolase: pnpla7b (113537076), pnpla6 (113537725), pnpla7a (113535547).
* sn-Glycero-3-phosphocholine => sn-Glycerol 3-phosphate + Choline. sn-Glycero-3-phosphocholine + H2O <=> Choline + sn-Glycerol 3-phosphate (R01030, EC 3.1.4.2). Catalysed by glycerophosphocholine phosphodiesterase GPCPD1: gpcpd1 (113545179).
* sn-Glycerol 3-phosphate <=> Glycerone phosphate. sn-Glycerol 3-phosphate + NAD+ <=> Glycerone phosphate + NADH + H+ (R00842, EC 1.1.1.8). Catalysed by glycerol-3-phosphate dehydrogenase (NAD+): gpd1b (113538032), gpd1a (113535164), gpd1l (113526606), gpd1c (113525376).
* Glycerone phosphate => Acylglycerone phosphate. Acyl-CoA + Glycerone phosphate <=> CoA + Acylglycerone phosphate (R01013, EC 2.3.1.42). Catalysed by glyceronephosphate O-acyltransferase: gnpat2 (113528766), gnpat (113529083).
* 1-Acyl-sn-glycerol 3-phosphate => Phosphatidate. Phosphatidate + CoA <=> 1-Acyl-sn-glycerol 3-phosphate + Acyl-CoA (R02241, EC 2.3.1.51). Catalysed by lysophosphatidate acyltransferase: agpat2 (113535814); lysocardiolipin and lysophospholipid acyltransferase: lclat1 (113541993); lysophospholipid acyltransferase 1/2: mboat2a (113538784), mboat2b (113532392), mboat1 (113533691); lysophosphatidic acid acyltransferase / lysophosphatidylinositol acyltransferase: agpat3 (113537458), agpat4 (113544299); lysophosphatidiate acyltransferase: agpat5 (113542003).
* sn-Glycerol 3-phosphate <=> Glycerone phosphate. sn-Glycerol 3-phosphate + FAD <=> Glycerone phosphate + FADH2 (R00848, EC 1.1.5.3). Catalysed by glycerol-3-phosphate dehydrogenase: gpd2 (113538335).
* sn-Glycerol 3-phosphate => 1-Acyl-sn-glycerol 3-phosphate. sn-Glycerol 3-phosphate + Acyl-CoA <=> 1-Acyl-sn-glycerol 3-phosphate + CoA (R00851, EC 2.3.1.15). Catalysed by glycerol-3-phosphate O-acyltransferase 1/2: gpam (113527513), gpat2 (113546033); glycerol-3-phosphate O-acyltransferase 3/4: agpat9l (113528164), gpat4 (113533124), gpat3 (113543179), gpat4 (113544062).
* CDP-glycerol => sn-Glycerol 3-phosphate. CDP-glycerol + H2O <=> CMP + sn-Glycerol 3-phosphate (R00855, EC 3.6.1.16). Catalysed by manganese-dependent ADP-ribose/CDP-alcohol diphosphatase: adprm (113527145).
* Phosphatidylcholine => Phosphatidylserine. Phosphatidylcholine + L-Serine <=> Phosphatidylserine + Choline (R07377). Catalysed by phosphatidylserine synthase 1: ptdss1a (113532863), ptdss1b (113536339).
* Phosphatidylserine => 2-Acyl-sn-glycero-3-phosphoserine. Phosphatidylserine + H2O <=> 2-Acyl-sn-glycero-3-phosphoserine + Fatty acid (R04034, EC 3.1.1.111, 3.1.1.32). Catalysed by phosphatidylserine sn-1 acylhydrolase: pla1a (113526077); HRAS-like suppressor 3: 113528737.
* 2-Acyl-sn-glycero-3-phosphocholine => sn-Glycero-3-phosphocholine. 2-Acyl-sn-glycero-3-phosphocholine + H2O <=> sn-Glycero-3-phosphocholine + Fatty acid (R02747, EC 3.1.1.5). Catalysed by lysophospholipase II: lypla2 (113536149); phospholipase B1, membrane-associated: plb1, si:dkey-177p2.18, 113545116; lysophospholipid hydrolase: pnpla7b, pnpla6, pnpla7a.
* Phosphatidylethanolamine => Phosphatidate. Phosphatidylethanolamine + H2O <=> Ethanolamine + Phosphatidate (R02051, EC 3.1.4.4). Catalysed by phospholipase D1/2: si:ch211-168k14.2, pld1a, pld2, pld1b; phospholipase D3/4: pld3, pld4.
* Ethanolamine phosphate => Acetaldehyde. Ethanolamine phosphate + H2O <=> Acetaldehyde + Ammonia + Orthophosphate (R00748, EC 4.2.3.2). Catalysed by ethanolamine-phosphate phospho-lyase: etnppl (113540638).
* Ethanolamine phosphate => N-Methylethanolamine phosphate. S-Adenosyl-L-methionine + Ethanolamine phosphate <=> S-Adenosyl-L-homocysteine + N-Methylethanolamine phosphate (R02037, EC 2.1.1.103). Catalysed by phosphoethanolamine N-methyltransferase: pmt (113529998).
* N-Methylethanolamine phosphate => Phosphodimethylethanolamine. S-Adenosyl-L-methionine + N-Methylethanolamine phosphate <=> S-Adenosyl-L-homocysteine + Phosphodimethylethanolamine (R06868, EC 2.1.1.103). Catalysed by phosphoethanolamine N-methyltransferase: pmt.
* Phosphodimethylethanolamine => Choline phosphate. S-Adenosyl-L-methionine + Phosphodimethylethanolamine <=> S-Adenosyl-L-homocysteine + Choline phosphate (R06869, EC 2.1.1.103). Catalysed by phosphoethanolamine N-methyltransferase: pmt.
* Ethanolamine phosphate => Ethanolamine. Ethanolamine phosphate + H2O <=> Ethanolamine + Orthophosphate (R06870, EC 3.1.3.75). Catalysed by phosphoethanolamine/phosphocholine phosphatase: phospho1, 113535146.
* Phosphatidylethanolamine => 1-Acyl-sn-glycero-3-phosphoethanolamine. Phosphatidylethanolamine + H2O <=> 1-Acyl-sn-glycero-3-phosphoethanolamine + Fatty acid (R02053, EC 3.1.1.4). Catalysed by secretory phospholipase A2: 113542489, 113524859, pla2g1b, proca1, pla2g12a, 113543959, 113543961, pla2g12b, 113523962, 113543995, pla2g10, 113544184, 113544185, 113544769; phospholipase B1, membrane-associated: plb1, si:dkey-177p2.18, 113545116; cytosolic phospholipase A2: pla2g4aa, pla2g4ab, pla2g4c, 113544977, 113545129, 113545137; calcium-independent phospholipase A2: pla2g6; HRAS-like suppressor 3: 113528737.
* 1-Acyl-sn-glycero-3-phosphoethanolamine => sn-Glycero-3-phosphoethanolamine. 1-Acyl-sn-glycero-3-phosphoethanolamine + H2O <=> Fatty acid + sn-Glycero-3-phosphoethanolamine (R03416, EC 3.1.1.5). Catalysed by lysophospholipase I: lypla1; phospholipase B1, membrane-associated: plb1, si:dkey-177p2.18, 113545116; lysophospholipid hydrolase: pnpla7b, pnpla6, pnpla7a.
* sn-Glycero-3-phosphoethanolamine => Ethanolamine + sn-Glycerol 3-phosphate. sn-Glycero-3-phosphoethanolamine + H2O <=> Ethanolamine + sn-Glycerol 3-phosphate (R01470, EC 3.1.4.2). Catalysed by glycerophosphocholine phosphodiesterase GPCPD1: gpcpd1.
* 1-Acyl-sn-glycero-3-phosphoethanolamine => Phosphatidylethanolamine. Phosphatidylethanolamine + CoA <=> 1-Acyl-sn-glycero-3-phosphoethanolamine + Acyl-CoA (R04480, EC 2.3.1.23). Catalysed by lysophospholipid acyltransferase: lpcat4; lysophospholipid acyltransferase 5: lpcat3; lysophospholipid acyltransferase 1/2: mboat2a, mboat2b, mboat1.
* Phosphatidylethanolamine => 2-Acyl-sn-glycero-3-phosphoethanolamine. Phosphatidylethanolamine + H2O <=> 2-Acyl-sn-glycero-3-phosphoethanolamine + Fatty acid (R02054, EC 3.1.1.32). Catalysed by HRAS-like suppressor 3: 113528737.
* 2-Acyl-sn-glycero-3-phosphoethanolamine => sn-Glycero-3-phosphoethanolamine. 2-Acyl-sn-glycero-3-phosphoethanolamine + H2O <=> Fatty acid + sn-Glycero-3-phosphoethanolamine (R03417, EC 3.1.1.5). Catalysed by lysophospholipase II: lypla2; phospholipase B1, membrane-associated: plb1, si:dkey-177p2.18, 113545116; lysophospholipid hydrolase: pnpla7b, pnpla6, pnpla7a.
* Phosphatidylethanolamine => Phosphatidylserine. Phosphatidylethanolamine + L-Serine <=> Phosphatidylserine + Ethanolamine (R07376, EC 2.7.8.29). Catalysed by phosphatidylserine synthase 2: ptdss2 (113529441).
* CDP-diacylglycerol => Phosphatidylglycerophosphate. CDP-diacylglycerol + sn-Glycerol 3-phosphate <=> CMP + Phosphatidylglycerophosphate (R01801, EC 2.7.8.5). Catalysed by CDP-diacylglycerol---glycerol-3-phosphate 3-phosphatidyltransferase: pgs1 (113527469).
* CDP-diacylglycerol + Phosphatidylglycerol => Cardiolipin. Phosphatidylglycerol + CDP-diacylglycerol <=> Cardiolipin + CMP (R02030, EC 2.7.8.41). Catalysed by cardiolipin synthase (CMP-forming): crls1 (113538880).
* Monolysocardiolipin => Cardiolipin. Acyl-CoA + Monolysocardiolipin <=> CoA + Cardiolipin (R09037, EC 2.3.1.-). Catalysed by monolysocardiolipin acyltransferase: tafazzin (113525327); lysocardiolipin and lysophospholipid acyltransferase: lclat1.
* CDP-diacylglycerol => 1-Phosphatidyl-D-myo-inositol. CDP-diacylglycerol + myo-Inositol <=> CMP + 1-Phosphatidyl-D-myo-inositol (R01802, EC 2.7.8.11). Catalysed by CDP-diacylglycerol--inositol 3-phosphatidyltransferase: cdipt (113528539).
* 1-Acylglycerophosphoinositol => 1-Phosphatidyl-D-myo-inositol. Acyl-CoA + 1-Acylglycerophosphoinositol <=> CoA + 1-Phosphatidyl-D-myo-inositol (R09034, EC 2.3.1.-). Catalysed by lysocardiolipin and lysophospholipid acyltransferase: lclat1; lysophospholipid acyltransferase 7: mboat7 (113533952); lysophosphatidic acid acyltransferase / lysophosphatidylinositol acyltransferase: agpat3, agpat4.
* 1-Acyl-sn-glycero-3-phosphoserine => Phosphatidylserine. Acyl-CoA + 1-Acyl-sn-glycero-3-phosphoserine <=> CoA + Phosphatidylserine (R09035, EC 2.3.1.-). Catalysed by lysophospholipid acyltransferase: lpcat4; lysophospholipid acyltransferase 5: lpcat3; lysophospholipid acyltransferase 1/2: mboat2a, mboat2b, mboat1.
* 1-Acyl-sn-glycero-3-phosphoglycerol => Phosphatidylglycerol. Acyl-CoA + 1-Acyl-sn-glycero-3-phosphoglycerol <=> CoA + Phosphatidylglycerol (R09036, EC 2.3.1.-). Catalysed by lysophosphatidylcholine acyltransferase / lyso-PAF acetyltransferase: 113534115, lpcat1, lpcat2; lysophospholipid acyltransferase: lpcat4; lysocardiolipin and lysophospholipid acyltransferase: lclat1; lysophosphatidylglycerol acyltransferase 1: lpgat1 (113532412).

Compounds on the reference map, across all species
Acyl-CoA; L-Serine; Acetaldehyde; sn-Glycerol 3-phosphate; Glycerone phosphate; Choline; Phosphatidylcholine; Ethanolamine; CDP-diacylglycerol; CDP-choline; Phosphatidylglycerol; Ethanolamine phosphate; Phosphatidylethanolamine; Phosphatidate; CDP-glycerol; CDP-ethanolamine; Choline phosphate; sn-Glycerol 1-phosphate; 1,2-Diacyl-sn-glycerol; sn-Glycero-3-phosphocholine; 1-Acyl-sn-glycerol 3-phosphate; 1-Phosphatidyl-D-myo-inositol; N-Methylethanolamine phosphate; sn-Glycero-3-phosphoethanolamine; Phosphatidyl-N-methylethanolamine; Acetylcholine; Phosphatidylserine; Acylglycerone phosphate; 1-Acylglycerophosphoinositol; L-Serine-phosphoethanolamine; Phosphatidylglycerophosphate; 2-Acyl-sn-glycerol 3-phosphate; 1-Acyl-sn-glycero-3-phosphocholine; 2-Acyl-sn-glycero-3-phosphocholine; Phosphatidyl-N-dimethylethanolamine; 1-Acyl-sn-glycero-3-phosphoethanolamine; 3-(O-Geranylgeranyl)-sn-glycerol 1-phosphate; 2,3-Bis-(O-geranylgeranyl)-sn-glycerol 1-phosphate; 2-Acyl-sn-glycero-3-phosphoethanolamine; 2-Acyl-sn-glycero-3-phosphoserine; Aminoacyl-phosphatidylglycerol; Cardiolipin; Triethanolamine; Diethanolamine; Phosphodimethylethanolamine; CDP-2,3-bis-(O-geranylgeranyl)-sn-glycerol; 1-Acyl-sn-glycero-3-phosphoserine; 1-Acyl-sn-glycero-3-phosphoglycerol; Monolysocardiolipin; Diacylglycerylhomoserine; Diacylglyceryl-N,N,N-trimethylhomoserine; 2,3-Bis-(O-geranylgeranyl)-sn-glycero-1-phospho-L-serine; 2,3-Bis-(O-phytanyl)-sn-glycerol 1-phosphate; Heptaprenylglyceryl phosphate; Heptaprenylglycerol; Diacetylheptaprenylglycerol

Modules complete in this genome
* Phosphatidylcholine (PC) biosynthesis, choline => PC (M00090)
* Phosphatidylcholine (PC) biosynthesis, PE => PC (M00091)
* Phosphatidylethanolamine (PE) biosynthesis, ethanolamine => PE (M00092)

Related pathways
* Glycolysis / Gluconeogenesis; Glycine, serine and threonine metabolism; Glycerolipid metabolism; Inositol phosphate metabolism; Glycosylphosphatidylinositol (GPI)-anchor biosynthesis; Ether lipid metabolism; Pyruvate metabolism
